One subsystem of EMBL GEMs Mycobacterium kansasii ATCC 12478, a genome-scale metabolic model of Mycobacterium kansasii ATCC 12478: 7 reactions and 16 genes.
The model file names no subsystems; reactions are grouped by the subsystem or pathway that their identifiers have in BiGG, VMH, KEGG or MetaCyc, so a group may be only a fragment of its pathway.

1. Alanyl aminopeptidase (cys-gly), EC 3.4.13.18
   Cys-Gly + H2O → L-Cysteine + Glycine  (cytosol)
   Genes: MKAN_RS02895 or pepN

2. Sulfate adenyltransferase, EC 2.7.7.4
   ATP + GTP + H2O + Sulfate → Adenosine 5'-phosphosulfate + GDP + Phosphate + Diphosphate  (cytosol)
   Genes: tuf or (cysC and WP_023366295.1)

3. Adenylyl-sulfate kinase, EC 2.7.1.25
   Adenosine 5'-phosphosulfate + ATP → ADP + H+ + 3'-Phosphoadenylyl sulfate  (cytosol)
   Genes: MKAN_RS08375 or (cysC and WP_023366295.1)

4. Phosphoadenylyl-sulfate reductase (thioredoxin), EC 1.8.4.8
   3'-Phosphoadenylyl sulfate + Reduced thioredoxin → 2 H+ + Adenosine 3',5'-bisphosphate + Sulfite + Oxidized thioredoxin  (cytosol)
   Genes: MKAN_RS04790 or trxA or trxA

5. 3',5'-bisphosphate nucleotidase, EC 3.1.3.7
   H2O + Adenosine 3',5'-bisphosphate → AMP + Phosphate  (cytosol)
   Genes: MKAN_RS02295

6. Serine O-acetyltransferase, EC 2.3.1.30
   Acetyl-CoA + L-Serine ⇌ O-Acetyl-L-serine + CoA  (cytosol)
   Genes: cysE or MKAN_RS25895 or MKAN_RS08310

7. Cysteine synthase, EC 2.5.1.65
   O-Acetyl-L-serine + Hydrogen sulfide → Acetate + L-Cysteine + H+  (cytosol)
   Genes: cysK or MKAN_RS05930 or MKAN_RS09740 or cds1

Subsystem: Cysteine Metabolism